Pathway: Quorum sensing - Phytohabitans flavus
KEGG pathway pfla02024
Organism: Phytohabitans flavus (Prokaryotes > Bacteria > Actinomycetota > Phytohabitans)
Genes are placed on KEGG's reference pathway by orthology. The organism may not use every step.
Class: Cellular Processes > Cellular community - prokaryotes

Interactions and regulation (reference wiring, genes placed by orthology):
  Succinate semialdehyde inhibits blcR.
  blcR represses expression of Pflav_021430 [ahlD].

Genes:
  Pflav_048250: hypothetical protein [K01657; EC 4.1.3.27]
  Pflav_003650: hypothetical protein [K01657; EC 4.1.3.27]
  aroF_1 (Pflav_083250): phospho-2-dehydro-3-deoxyheptonate aldolase [K01626; EC 2.5.1.54]
  aroF_2 (Pflav_090120): phospho-2-dehydro-3-deoxyheptonate aldolase [K01626; EC 2.5.1.54]
  Pflav_059760: hypothetical protein [K20261; EC 3.3.2.15]
  phzE1 (Pflav_059820): phenazine-specific anthranilate synthase component I [K13063; EC 2.6.1.86]
  Pflav_065130: phenazine antibiotic biosynthesis-like protein [K06998; EC 5.3.3.17]
  Pflav_013500: DNA-binding response regulator [K07667]
  Pflav_022930: hypothetical protein [K07667]
  Pflav_038820: DNA-binding response regulator [K07667]
  Pflav_000950: hypothetical protein [K20266]
  Pflav_021070: ABC transporter substrate-binding protein [K02055]
  Pflav_021140: ABC transporter substrate-binding protein [K02055]
  Pflav_021170: ABC transporter substrate-binding protein [K02055]
  Pflav_033600: ABC transporter substrate-binding protein [K02055]
  Pflav_021080: hypothetical protein [K02053]
  Pflav_021190: polyamine ABC transporter permease [K02053]
  Pflav_033580: polyamine ABC transporter permease [K02053]
  Pflav_033590: ABC transporter permease [K02054]
  potA_2 (Pflav_033570): spermidine/putrescine import ATP-binding protein PotA [K02052]
  Pflav_021090: polyamine-transporting ATPase [K02052]
  Pflav_071820: hypothetical protein [K01999]
  Pflav_005100: putative ABC transporter/extracellular ligand-binding receptor [K01999]
  Pflav_017380: amino acid ABC transporter substrate-binding protein [K01999]
  Pflav_017480: ABC transporter substrate-binding protein [K01999]
  Pflav_039870: amino acid ABC transporter substrate-binding protein [K01999]
  Pflav_070670: branched chain amino acid ABC transporter substrate-binding protein [K01999]
  Pflav_078230: hypothetical protein [K01999]
  Pflav_082550: branched chain amino acid ABC transporter substrate-binding protein [K01999]
  Pflav_005110: branched-chain amino acid ABC transporter permease [K01997]
  Pflav_017510: branched-chain amino acid ABC transporter permease [K01997]
  Pflav_039880: branched-chain amino acid ABC transporter permease [K01997]
  Pflav_082560: branched-chain amino acid ABC transporter permease [K01997]
  Pflav_017390: branched-chain amino acid ABC transporter permease [K01997]
  Pflav_005120: branched-chain amino acid ABC transporter permease [K01998]
  Pflav_017400: branched-chain amino acid ABC transporter permease [K01998]
  Pflav_017520: branched-chain amino acid ABC transporter permease [K01998]
  Pflav_039890: hypothetical protein [K01995]
  Pflav_082570: branched-chain amino acid ABC transporter permease [K01998]
  livG (Pflav_017410): ABC transporter ATP-binding protein [K01995]
  Pflav_005130: ABC transporter ATP-binding protein [K01995]
  Pflav_017490: ABC transporter ATP-binding protein [K01995]
  Pflav_039900: hypothetical protein [K01995]
  Pflav_082580: ABC transporter ATP-binding protein [K01995]
  livF (Pflav_005140): ABC transporter ATP-binding protein [K01996]
  Pflav_017420: ABC transporter ATP-binding protein [K01996]
  Pflav_017500: ABC transporter ATP-binding protein [K01996]
  Pflav_039910: ABC transporter ATP-binding protein [K01996]
  Pflav_082590: ABC transporter ATP-binding protein [K01996]
  blcR (Pflav_045620): IclR family transcriptional regulator [K20539]
  Pflav_021430: hydrolase glyoxylase [K13075; EC 3.1.1.81]
  Pflav_048560: pectate lyase [K01728; EC 4.2.2.2]
  Pflav_002010: pectate lyase [K01728; EC 4.2.2.2]
  pelA (Pflav_035790): pectate trisaccharide-lyase [K01728; EC 4.2.2.2]
  Pflav_042060: hypothetical protein [K01728; EC 4.2.2.2]
  Pflav_066700: hypothetical protein [K01728; EC 4.2.2.2]
  Pflav_066710: hypothetical protein [K01728; EC 4.2.2.2]
  Pflav_066720: hypothetical protein [K01728; EC 4.2.2.2]
  pel_2 (Pflav_066730): pectate lyase [K01728; EC 4.2.2.2]
  Pflav_085340: hypothetical protein [K01728; EC 4.2.2.2]
  Pflav_085350: pectate lyase [K01728; EC 4.2.2.2]
  Pflav_002060: hypothetical protein [K20276]
  fadD_1 (Pflav_053100): long-chain acyl-CoA synthetase [K01897; EC 6.2.1.3]
  Pflav_003450: AMP-dependent synthetase [K01897; EC 6.2.1.3]
  fadD_2 (Pflav_065550): long-chain acyl-CoA synthetase [K01897; EC 6.2.1.3]
  Pflav_052980: putative Crp/Fnr-family transriptional regulator [K10914]
  Pflav_067850: Crp/Fnr family transcriptional regulator [K10914]
  Pflav_080050: Crp/Fnr family transcriptional regulator [K10914]
  fnr (Pflav_080080): Crp/Fnr family transcriptional regulator [K10914]
  Pflav_022780: hypothetical protein [K01218; EC 3.2.1.78]
  Pflav_035650: hypothetical protein [K01218; EC 3.2.1.78]
  Pflav_007070: putative bifunctional riboflavin biosynthesis protein RibG [K11752; EC 3.5.4.26, 1.1.1.193]
  Pflav_008550: hypothetical protein [K09936]
  Pflav_002380: peptide ABC transporter substrate-binding protein [K15580]
  Pflav_078920: peptide ABC transporter substrate-binding protein [K15580]
  Pflav_079110: peptide ABC transporter substrate-binding protein [K15580]
  Pflav_030280: hypothetical protein [K15581]
  Pflav_078930: ABC transporter permease [K15581]
  Pflav_078940: peptide ABC transporter permease [K15582]
  Pflav_078950: ABC transporter ATP-binding protein [K15583]
  Pflav_078960: ABC transporter ATP-binding protein [K10823]
  Pflav_029750: hypothetical protein [K02035]
  Pflav_062880: ABC transporter [K02035]
  Pflav_017650: ABC transporter substrate-binding protein [K02035]
  Pflav_022550: peptide ABC transporter substrate-binding protein [K02035]
  Pflav_030650: ABC transporter substrate-binding protein [K02035]
  Pflav_032580: ABC transporter substrate-binding protein [K02035]
  Pflav_035860: ABC transporter substrate-binding protein [K02035]
  Pflav_046610: ABC transporter substrate-binding protein [K02035]
  Pflav_068230: ABC transporter substrate-binding protein [K02035]
  Pflav_022560: peptide ABC transporter permease [K02033]
  Pflav_062890: ABC transporter permease [K02033]
  Pflav_017660: peptide ABC transporter permease [K02033]
  Pflav_030740: ABC di/oligopeptide transporter inner membrane subunit [K02033]
  Pflav_035850: ABC transporter permease [K02033]
  Pflav_046630: ABC transporter permease [K02033]
  Pflav_068220: peptide ABC transporter permease [K02033]
  Pflav_062900: peptide ABC transporter permease [K02034]
  Pflav_017670: ABC transporter permease [K02034]
  Pflav_022570: hypothetical protein [K02031]
  Pflav_030180: ABC transporter permease [K02034]
  Pflav_030290: peptide ABC transporter permease [K02034]
  Pflav_030720: hypothetical protein [K02034]
  Pflav_032570: hypothetical protein [K02034]
  Pflav_035840: peptide ABC transporter permease [K02034]
  Pflav_046540: ABC transporter permease [K02034]
  Pflav_068210: ABC transporter permease [K02034]
  Pflav_062920: dipeptide/oligopeptide/nickel ABC transporter ATP-binding protein [K02031]
  Pflav_017680: ABC transporter ATP-binding protein [K02031]
  Pflav_030170: dipeptide/oligopeptide/nickel ABC transporter ATP-binding protein [K02031]
  Pflav_030710: ABC transporter ATP-binding protein [K02031]
  Pflav_032560: hypothetical protein [K02031]
  Pflav_035820: hypothetical protein [K02031]
  Pflav_068200: dipeptide/oligopeptide/nickel ABC transporter ATP-binding protein [K02031]
  Pflav_046580: ABC transporter ATP-binding protein [K02032]
  Pflav_022590: hypothetical protein [K02032]
  Pflav_030160: peptide ABC transporter ATP-binding protein [K02032]
  Pflav_030700: ABC transporter ATP-binding protein [K02032]
  Pflav_068190: dipeptide/oligopeptide/nickel ABC transporter ATP-binding protein [K02032]
  Pflav_062910: dipeptide/oligopeptide/nickel ABC transporter ATP-binding protein [K02032]
  Pflav_069960: hypothetical protein [K03217]
  Pflav_077520: hypothetical protein [K03073]
  Pflav_049950: hypothetical protein [K03075]
  Pflav_077940: hypothetical protein [K03076]
  Pflav_006240: preprotein translocase subunit YajC [K03210]
  secA_2 (Pflav_061450): protein translocase subunit SecA [K03070; EC 7.4.2.8]
  secA_1 (Pflav_036710): protein translocase subunit SecA [K03070; EC 7.4.2.8]
  Pflav_085990: hypothetical protein [K03110]
  ffh (Pflav_086130): signal recognition particle protein [K03106; EC 3.6.5.4]
  plcN (Pflav_022140): non-hemolytic phospholipase [K01114; EC 3.1.4.3]
